L-ornithine biosynthesis II

Organism: Phaseolus vulgaris
Source: CommonbeanCyc enzyme list, placed on PMN pathways by enzyme name (computationally predicted pathway/genome database)

Identifier: ARGININE-SYN4-PWY
Pathway class: L-Ornithine Biosynthesis
Evidence in the reference record: computational

Summary (from the reference record of this pathway):
General Background L-ornithine is an amino acid, but it is not a component of proteins nor is it coded for by DNA. In mammals, it plays a role in the urea cycle for the disposal of ammonia where it is synthesized from L-arginine by arginase 1. It is also a precursor of L-arginine synthesis in the urea cycle and nitric oxide biosynthesis II (mammals). The initial steps of ornithine biosynthesis in lower organisms proceeds either via N acetylated intermediates or the use of a dedicated carrier protein to protect the intermediates. This is presumed to prevent the spontaneous cyclization of glutamate derivatives, which leads to proline biosynthesis [PMID 12633501]. Indeed in mammals, L-glutamate-5-semialdehyde can spontaneously cyclize to (S)-1-pyrroline-5-carboxylate, an intermediate in L-proline biosynthesis I. In lower organisms that lack the nitric oxide biosynthesis II (mammals) and urea cycle, ornithine participates in the de novo biosynthesis of L-arginine. About this Pathway This pathway describes the de novo biosynthesis of L-ornithine from 2-oxoglutarate which occurs in the mitochondria. L-glutamate is formed from 2-oxoglutarate within the mitochondrial matrix by the mitochondrial glutamate dehydrogenases [PMID 8207021]. L-glutamate is then converted to L-glutamate-5-semialdehyde by mitochondrial δ-1-pyrroline-5-carboxylate synthase [PMID 8761662]. The conversion of L-glutamate-5-semialdehyde to L-ornithine occurs within the mitochondrial lumen by ornithine aminotransferase [PMID 2507357]. At this point, L-ornithine can enter either nitric oxide biosynthesis II (mammals) or urea cycle to synthesize L-arginine.

Steps:
1. NAD(P)H + 2-oxoglutarate + ammonium + H+ <=> NAD(P)+ + H2O + L-glutamate (EC 1.4.1.3; GLUTAMATE-DEHYDROGENASE-NADP+-RXN)
   enzyme: glutamate dehydrogenase, encoded by Phvul.010G141900, Phvul.010G142000, Phvul.003G225100
2. L-glutamate + ATP => γ-L-glutamyl 5-phosphate + ADP (EC 2.7.2.11; GLUTKIN-RXN)
   enzyme: glutamate 5-kinase, encoded by Phvul.008G230300, Phvul.001G236900, Phvul.008G115100, Phvul.010G015400
3. γ-L-glutamyl 5-phosphate + NADPH + H+ => L-glutamate 5-semialdehyde + phosphate + NADP+ (EC 1.2.1.41; GLUTSEMIALDEHYDROG-RXN)
   enzyme: glutamate-5-semialdehyde dehydrogenase, encoded by Phvul.008G230300, Phvul.001G236900, Phvul.008G115100, Phvul.010G015400
4. L-glutamate + L-glutamate 5-semialdehyde => L-ornithine + 2-oxoglutarate (EC 2.6.1.13; ORNITHINE-GLU-AMINOTRANSFERASE-RXN)
   enzyme: ornithine aminotransferase, encoded by Phvul.002G180400

Genes (8): Phvul.010G141900, Phvul.010G142000, Phvul.003G225100, Phvul.008G230300, Phvul.001G236900, Phvul.008G115100, Phvul.010G015400, Phvul.002G180400
